Organism: Triticum dicoccoides
Source: MapMan bin assignment (PLAZA 5.0)

Genes assigned to this bin (2):
- LOC119286568 (uncharacterized LOC119286568)
- LOC119295200 (uncharacterized LOC119295200)

MapMan bin: Photosynthesis > photophosphorylation > photosystem II > assembly > stabilizing factor (Psb33)
Identifier: 1.1.1.3.13
Parent bin: Photosynthesis > photophosphorylation > photosystem II > assembly
